Siroheme biosynthesis in Paenibacillus agri

Class: Porphyrin-containing compound metabolism. Proteins placed by automatic annotation (unreviewed entries).

Sub-pathway: sirohydrochlorin from precorrin-2
Step 1 of 1: precorrin-2 dehydrogenase (EC 1.3.1.76). Genes: HPT30_04490 (A0A850ENG1)
  precorrin-2 + NAD(+) = sirohydrochlorin + NADH + 2 H(+) [RHEA:15613]
